Organism: Streptomyces eurocidicus. Proteins placed by automatic annotation (unreviewed entries).

Sub-pathway: sulfite from sulfate
Step 1 of 3: sulfate adenylyltransferase (EC 2.7.7.4). Genes: cysD (AF335_15975, A0A2N8NWN1)
  sulfate + ATP + H(+) = adenosine 5'-phosphosulfate + diphosphate [RHEA:18133]
Step 1 of 3: sulfate adenylyltransferase (EC 2.7.7.4); adenylyl-sulfate kinase (EC 2.7.1.25). Genes: cysN (AF335_15970, A0A2N8NW51)
  sulfate + ATP + H(+) = adenosine 5'-phosphosulfate + diphosphate [RHEA:18133]
  adenosine 5'-phosphosulfate + ATP = 3'-phosphoadenylyl sulfate + ADP + H(+) [RHEA:24152]
Step 2 of 3: adenylyl-sulfate kinase (EC 2.7.1.25). Genes: cysC (AF335_17970, A0A2N8NUN4), cysC (AF335_15110, A0A2N8NVQ2)
  adenosine 5'-phosphosulfate + ATP = 3'-phosphoadenylyl sulfate + ADP + H(+) [RHEA:24152]

Pathway: hydrogen sulfide biosynthesis (sulfur metabolism) in Streptomyces eurocidicus.
